D-Glutamine and D-glutamate metabolism in unclassified Ruminococcaceae (metagenomic species pangenome msp_1850)
Subsystem of Gut microbiome atlas model msp_1850, a genome-scale metabolic model of unclassified Ruminococcaceae (metagenomic species pangenome msp_1850). It holds 3 reactions.
The model file names no subsystems; reactions are grouped by the subsystem or pathway that their identifiers have in BiGG, VMH, KEGG or MetaCyc, so a group may be only a fragment of its pathway.

- L-Glutamate <-> D-Glutamate in the cytosol. L-Glutamate racemase (EC 5.1.1.3), no gene assigned.
- ATP + D-Glutamate + UDP-N-acetylmuramoyl-L-alanine -> ADP + Phosphate + H+ + UDP-N-acetylmuramoyl-L-alanyl-D-glutamate in the cytosol. UDP-N-acetylmuramoyl-L-alanine:D-glutamate ligase(ADP-forming) (EC 6.3.2.9), no gene assigned.
- ATP + L-Alanine + UDP-MurNAc -> ADP + Phosphate + H+ + UDP-N-acetylmuramoyl-L-alanine in the cytosol. UDP-N-acetylmuramate:L-alanine ligase (ADP-forming) (EC 6.3.2.8), no gene assigned.